# Amino acid metabolism > degradation > arginine

Organism: Zea mays
Source: MapMan bin assignment (PLAZA 5.0)

Amino acid metabolism > degradation > arginine > arginase (1):
LOC100272721

Amino acid metabolism > degradation > arginine > urease (1):
- LOC100277946 (uncharacterized LOC100277946)

Amino acid metabolism > degradation > arginine > urease accessory protein activities (3):
- LOC103628325 (urease accessory protein D)
- LOC100217046 (uncharacterized LOC100217046)
- LOC100280793 (urease accessory protein F)

Identifier: 4.2.1
Parent bin: Amino acid metabolism > degradation
Child terms with annotated genes: Amino acid metabolism > degradation > arginine > arginase (1); Amino acid metabolism > degradation > arginine > urease (1); Amino acid metabolism > degradation > arginine > urease accessory protein activities (3)
